# Phenylalanine, tyrosine and tryptophan biosynthesis - Desulfobacula toluolica
KEGG pathway dto00400
Organism: Desulfobacula toluolica (Prokaryotes > Bacteria > Thermodesulfobacteriota > Desulfobacula)
Projected from a reference pathway through KEGG orthologs, so not all of it need apply to this organism.
Class: Metabolism > Amino acid metabolism

Shikimate pathway, phosphoenolpyruvate + erythrose-4P => chorismate (module M00022, complete in this genome):
(1) Phosphoenolpyruvate + D-Erythrose 4-phosphate => 2-Dehydro-3-deoxy-D-arabino-heptonate 7-phosphate. Phosphoenolpyruvate + D-Erythrose 4-phosphate + H2O <=> 2-Dehydro-3-deoxy-D-arabino-heptonate 7-phosphate + Orthophosphate (R01826, EC 2.5.1.54). Catalysed by 3-deoxy-7-phosphoheptulonate synthase: aroF (TOL2_C07460); 3-deoxy-7-phosphoheptulonate synthase: aroF2 (TOL2_C24720), aroF3 (TOL2_C39070).
(2) 2-Dehydro-3-deoxy-D-arabino-heptonate 7-phosphate => 3-Dehydroquinate. 2-Dehydro-3-deoxy-D-arabino-heptonate 7-phosphate <=> 3-Dehydroquinate + Orthophosphate (R03083, EC 4.2.3.4). Catalysed by 3-dehydroquinate synthase: aroB (TOL2_C39060).
(3) 3-Dehydroquinate <=> 3-Dehydroshikimate. 3-Dehydroquinate <=> 3-Dehydroshikimate + H2O (R03084, EC 4.2.1.10). Catalysed by 3-dehydroquinate dehydratase II: aroQ (TOL2_C37150).
(4) 3-Dehydroshikimate <=> Shikimate. Shikimate + NADP+ <=> 3-Dehydroshikimate + NADPH + H+ (R02413, EC 1.1.1.25). Catalysed by shikimate dehydrogenase: aroE (TOL2_C19940).
(5) Shikimate => Shikimate 3-phosphate. ATP + Shikimate <=> ADP + Shikimate 3-phosphate (R02412, EC 2.7.1.71). Catalysed by shikimate kinase: aroK (TOL2_C19920).
(6) Shikimate 3-phosphate <=> 5-O-(1-Carboxyvinyl)-3-phosphoshikimate. Phosphoenolpyruvate + Shikimate 3-phosphate <=> Orthophosphate + 5-O-(1-Carboxyvinyl)-3-phosphoshikimate (R03460, EC 2.5.1.19). Catalysed by 3-phosphoshikimate 1-carboxyvinyltransferase: aroA (TOL2_C19930).
(7) 5-O-(1-Carboxyvinyl)-3-phosphoshikimate => Chorismate. 5-O-(1-Carboxyvinyl)-3-phosphoshikimate <=> Chorismate + Orthophosphate (R01714, EC 4.2.3.5). Catalysed by chorismate synthase: aroC (TOL2_C19910).

Tryptophan biosynthesis, chorismate => tryptophan (module M00023, complete in this genome):
(1) Chorismate => Anthranilate. Chorismate + Ammonia <=> Anthranilate + Pyruvate + H2O (R00985, EC 4.1.3.27). Catalysed by anthranilate synthase component I: trpE (TOL2_C22500); anthranilate synthase component II: trpG (TOL2_C22510). Alternatively: Chorismate + L-Glutamine <=> Anthranilate + Pyruvate + L-Glutamate (R00986, EC 4.1.3.27). Catalysed by anthranilate synthase component I: trpE; anthranilate synthase component II: trpG.
(2) Anthranilate <=> N-(5-Phospho-D-ribosyl)anthranilate. N-(5-Phospho-D-ribosyl)anthranilate + Diphosphate <=> Anthranilate + 5-Phospho-alpha-D-ribose 1-diphosphate (R01073, EC 2.4.2.18). Catalysed by anthranilate phosphoribosyltransferase: trpD (TOL2_C05370), trpD2 (TOL2_C22520).
(3) N-(5-Phospho-D-ribosyl)anthranilate <=> 1-(2-Carboxyphenylamino)-1-deoxy-D-ribulose 5-phosphate (R03509, EC 5.3.1.24). Catalysed by phosphoribosylanthranilate isomerase: trpF (TOL2_C22540).
(4) 1-(2-Carboxyphenylamino)-1-deoxy-D-ribulose 5-phosphate <=> Indoleglycerol phosphate. 1-(2-Carboxyphenylamino)-1-deoxy-D-ribulose 5-phosphate <=> Indoleglycerol phosphate + CO2 + H2O (R03508, EC 4.1.1.48). Catalysed by indole-3-glycerol phosphate synthase: trpC (TOL2_C22530).
(5) Indoleglycerol phosphate <=> L-Tryptophan. L-Serine + Indoleglycerol phosphate <=> L-Tryptophan + D-Glyceraldehyde 3-phosphate + H2O (R02722, EC 4.2.1.20). Catalysed by tryptophan synthase alpha chain: trpA (TOL2_C41280); tryptophan synthase beta chain: trpB2 (TOL2_C41270); tryptophan synthase beta chain: trpB (TOL2_C03360).

Phenylalanine biosynthesis, chorismate => phenylpyruvate => phenylalanine (module M00024, partly present):
(1) Chorismate <=> Prephenate (R01715, EC 5.4.99.5). Catalysed by chorismate mutase / prephenate dehydratase: pheA (TOL2_C19950); chorismate mutase / prephenate dehydrogenase: tyrA (TOL2_C08970).
(2) Prephenate => Phenylpyruvate. Prephenate <=> Phenylpyruvate + H2O + CO2 (R01373, EC 4.2.1.51). Catalysed by chorismate mutase / prephenate dehydratase: pheA.
(3) Phenylpyruvate <=> L-Phenylalanine. L-Phenylalanine + 2-Oxoglutarate <=> Phenylpyruvate + L-Glutamate (R00694, EC 2.6.1.1, 2.6.1.9). Catalysed by histidinol-phosphate aminotransferase: hisC (TOL2_C31430); aspartate aminotransferase: aspC (TOL2_C15100).

Tyrosine biosynthesis, chorismate => HPP => tyrosine (module M00025, partly present):
(1) Chorismate <=> Prephenate. Reaction R01715 (pheA, tyrA), as in step 1 of module M00024.
(2) Prephenate <=> 3-(4-Hydroxyphenyl)pyruvate. Prephenate + NAD+ <=> 3-(4-Hydroxyphenyl)pyruvate + CO2 + NADH + H+ (R01728, EC 1.3.1.12). Catalysed by chorismate mutase / prephenate dehydrogenase: tyrA.
(3) 3-(4-Hydroxyphenyl)pyruvate <=> L-Tyrosine. L-Tyrosine + 2-Oxoglutarate <=> 3-(4-Hydroxyphenyl)pyruvate + L-Glutamate (R00734, EC 2.6.1.1, 2.6.1.9). Catalysed by histidinol-phosphate aminotransferase: hisC; aspartate aminotransferase: aspC.

Further reactions:
* L-Arogenate => L-Phenylalanine. L-Arogenate <=> L-Phenylalanine + H2O + CO2 (R00691, EC 4.2.1.51). Catalysed by chorismate mutase / prephenate dehydratase: pheA.
* Indoleglycerol phosphate <=> Indole. Indoleglycerol phosphate <=> Indole + D-Glyceraldehyde 3-phosphate (R02340, EC 4.2.1.20). Catalysed by tryptophan synthase alpha chain: trpA; tryptophan synthase beta chain: trpB2; tryptophan synthase beta chain: trpB.
* Indole => L-Tryptophan. L-Serine + Indole <=> L-Tryptophan + H2O (R00674, EC 4.2.1.20). Catalysed by tryptophan synthase alpha chain: trpA; tryptophan synthase beta chain: trpB2; tryptophan synthase beta chain: trpB.

Modules complete in this genome:
* Shikimate pathway, phosphoenolpyruvate + erythrose-4P => chorismate (M00022)
* Tryptophan biosynthesis, chorismate => tryptophan (M00023)
